Protein glycosylation in Georgenia muralis

Class: Protein modification. Proteins placed by automatic annotation (unreviewed entries).

Other members. Genes: EDD32_0543 (A0A3N4ZJW1)
